Threonine and Lysine Metabolism in Chryseobacterium vrystaatense LMG 22846
Subsystem of EMBL GEMs Chryseobacterium vrystaatense LMG 22846, a genome-scale metabolic model of Chryseobacterium vrystaatense LMG 22846. It holds 13 reactions and 14 genes.
The model file names no subsystems; reactions are grouped by the subsystem or pathway that their identifiers have in BiGG, VMH, KEGG or MetaCyc, so a group may be only a fragment of its pathway.

1. Aspartate kinase, EC 2.7.2.4
   L-Aspartate + ATP ⇌ 4-Phospho-L-aspartate + ADP  (cytosol)
   Genes: WP_034745790.1 or WP_034749152.1

2. Aspartate-semialdehyde dehydrogenase, EC 1.2.1.11
   L-Aspartate 4-semialdehyde + NADP+ + Phosphate ⇌ 4-Phospho-L-aspartate + H+ + NADPH  (cytosol)
   Genes: WP_034739116.1

3. L-allo-threonine dehydrogenase, EC 1.1.1.381
   L-Allo-threonine + NADP+ ⇌ L-2-Amino-3-oxobutanoate + H+ + NADPH  (cytosol)
   Genes: WP_034739758.1

4. Homoserine dehydrogenase (NADPH), EC 1.1.1.3
   L-Homoserine + NADP+ ⇌ L-Aspartate 4-semialdehyde + H+ + NADPH  (cytosol)
   Genes: WP_034749152.1

5. Dihydrodipicolinate synthase
   L-Aspartate 4-semialdehyde + Pyruvate → 2,3-Dihydrodipicolinate + H+ + 2 H2O  (cytosol)
   Genes: WP_034742115.1 or WP_034744650.1

6. Dihydrodipicolinate reductase (NADPH), EC 1.3.1.26
   2,3-Dihydrodipicolinate + H+ + NADPH → NADP+ + 2,3,4,5-Tetrahydrodipicolinate  (cytosol)
   Genes: WP_034741523.1

7. Tetrahydrodipicolinate succinylase, EC 2.3.1.117
   H2O + Succinyl-CoA + 2,3,4,5-Tetrahydrodipicolinate → CoA + N-Succinyl-2-L-amino-6-oxoheptanedioate  (cytosol)
   Genes: WP_034744460.1

8. Succinyldiaminopimelate transaminase, EC 2.6.1.17
   2-Oxoglutarate + N-Succinyl-LL-2,6-diaminoheptanedioate ⇌ L-Glutamate + N-Succinyl-2-L-amino-6-oxoheptanedioate  (cytosol)

9. Homoserine kinase, EC 2.7.1.39
   ATP + L-Homoserine → ADP + H+ + O-Phospho-L-homoserine  (cytosol)
   Genes: WP_034749154.1

10. Threonine synthase, EC 4.2.3.1
   H2O + O-Phospho-L-homoserine → Phosphate + L-Threonine  (cytosol)
   Genes: WP_034749723.1

11. Succinyl-diaminopimelate desuccinylase, EC 3.5.1.18
   H2O + N-Succinyl-LL-2,6-diaminoheptanedioate → LL-2,6-Diaminoheptanedioate + Succinate  (cytosol)
   Genes: WP_034741972.1 or WP_034743710.1

12. Diaminopimelate epimerase, EC 5.1.1.7
   LL-2,6-Diaminoheptanedioate ⇌ Meso-2,6-Diaminoheptanedioate  (cytosol)
   Genes: WP_034743600.1

13. Diaminopimelate decarboxylase, EC 4.1.1.20
   Meso-2,6-Diaminoheptanedioate + H+ → CO2 + L-Lysine  (cytosol)
   Genes: WP_034740031.1

Genes: WP_034739116.1, WP_034745790.1, WP_034749152.1, WP_034739758.1, WP_034740031.1, WP_034743600.1, WP_034741523.1, WP_034742115.1, WP_034744650.1, WP_034749154.1, WP_034741972.1, WP_034743710.1, WP_034744460.1, WP_034749723.1